Carbohydrate metabolism > nucleotide sugar biosynthesis > GDP-L-fucose biosynthesis > de novo biosynthesis > GDP-D-mannose 4,6-dehydratase (MUR1)
Allium sativum, MapMan bin assignment (PLAZA 5.0)

Identifier: 3.13.2.1.1
Parent bin: Carbohydrate metabolism > nucleotide sugar biosynthesis > GDP-L-fucose biosynthesis > de novo biosynthesis

Genes assigned to this bin (1):
- Asa6G03152
